Chlorocyclohexane and chlorobenzene degradation in Bacteroides vulgatus (metagenomic species pangenome msp_0069)
Subsystem of Gut microbiome atlas model msp_0069, a genome-scale metabolic model of Bacteroides vulgatus (metagenomic species pangenome msp_0069). It holds 4 reactions.
The model file names no subsystems; reactions are grouped by the subsystem or pathway that their identifiers have in BiGG, VMH, KEGG or MetaCyc, so a group may be only a fragment of its pathway.

- H2O + 1,3,4,6-Tetrachloro-1,4-cyclohexadiene <-> H+ + Cl- + 2,4,5-Trichloro-2,5-cyclohexadiene-1-ol in the cytosol. 1,3,4,6-Tetrachloro-1,4-cyclohexadiene chlorohydrolase (EC 3.8.1.5), no gene assigned.
- H2O + 2,4,5-Trichloro-2,5-cyclohexadiene-1-ol <-> H+ + Cl- + 2,5-Dichloro-2,5-cyclohexadiene-1,4-diol in the cytosol. rxn03671 (EC 3.8.1.5), no gene assigned.
- H2O + beta-BHC <-> H+ + Cl- + beta-2,3,4,5,6-Pentachlorocyclohexanol in the cytosol. beta-hexachlorocyclohexane halidohydrolase (EC 3.8.1.5), no gene assigned.
- H2O + beta-2,3,4,5,6-Pentachlorocyclohexanol <-> H+ + Cl- + beta-2,3,5,6-Tetrachloro-1,4-cyclohexanediol in the cytosol. beta-2,3,4,5,6-Pentachlorocyclohexanol halidohydrolase (EC 3.8.1.5), no gene assigned.